Organism: Phyllostachys edulis
Source: MapMan bin assignment (PLAZA 5.0)

Genes assigned to this bin (23):
PH02Gene51029, PH02Gene35384, PH02Gene42118, PH02Gene50928, PH02Gene49805, PH02Gene38139, PH02Gene39912, PH02Gene48968, PH02Gene50104, PH02Gene43063, PH02Gene29118, PH02Gene36211, PH02Gene30180, PH02Gene46763, PH02Gene09269, PH02Gene23242, PH02Gene44862, PH02Gene32646, PH02Gene37104, PH02Gene47548, PH02Gene21476, PH02Gene49336, PH02Gene21760

MapMan bin: RNA processing > pre-mRNA splicing > spliceosome-associated non-snRNP factor activities > splicing factor (SR30/34)
Identifier: 16.2.6.1
Parent bin: RNA processing > pre-mRNA splicing > spliceosome-associated non-snRNP factor activities
